MapMan bin: Cell cycle organisation > cytokinesis > preprophase microtubule organization > microtubule-based motor protein (Kinesin-14)
Species: Anthoceros agrestis
Database: MapMan bin assignment (PLAZA 5.0)
Identifier: 13.4.1.6
Parent bin: Cell cycle organisation > cytokinesis > preprophase microtubule organization

Genes assigned to this bin (1):
- AagrBONN_evm.TU.Sc2ySwM_117.620
